FMN biosynthesis in Agromyces tardus

Class: Cofactor biosynthesis. Proteins placed by automatic annotation (unreviewed entries).

Sub-pathway: FMN from riboflavin (ATP route)
Step 1 of 1: riboflavin kinase (EC 2.7.1.26); FAD synthase (EC 2.7.7.2). Genes: EDM22_18775 (A0A3M7ZX84)
  riboflavin + ATP = FMN + ADP + H(+) [RHEA:14357]
  FMN + ATP + H(+) = FAD + diphosphate [RHEA:17237]
